AGORA2 Alistipes senegalensis JC50: Drug metabolism (part 2 of 3)
Organism: Alistipes senegalensis JC50
348 reactions and 6 genes.

reaction | equation | compartment | EC | gene rule | PMID
CLCXB_GLC_GLCAASE: Celecoxib Glucuronide beta-glucuronidase | Celecoxib Glucuronide + H2O => Celecoxib + D-glucuronate | cytosol | - | 1033732.3.2842_56.peg or 1033732.3.409_56.peg or 1033732.3.834_56.peg | -
CLCXB_GLC_GLCAASEepp: Celecoxib Glucuronide beta-glucuronidase  extracellular, periplasmatic | Celecoxib Glucuronide + H2O => Celecoxib + D-glucuronate | periplasm | - | - | -
CLOBI_GLC_GLCAASE: Clopidogrel Acyl-Beta-D-Glucuronide beta-glucuronidase | Clopidogrel Acyl-Beta-D-Glucuronide + H2O => Clopidogrel Carboxylic Acid + D-glucuronate | cytosol | - | 1033732.3.2842_56.peg or 1033732.3.409_56.peg or 1033732.3.834_56.peg | -
CLOBI_GLC_GLCAASEepp: Clopidogrel Acyl-Beta-D-Glucuronide beta-glucuronidase  extracellular, periplasmatic | Clopidogrel Acyl-Beta-D-Glucuronide + H2O => Clopidogrel Carboxylic Acid + D-glucuronate | periplasm | - | - | -
CVM1GLUC_GLCAASE: cerivastatin-M1-glucuronide beta-glucuronidase | cerivastatin-M1-glucuronide + H2O => cerivastatin-M1 + D-glucuronate | cytosol | - | 1033732.3.2842_56.peg or 1033732.3.409_56.peg or 1033732.3.834_56.peg | -
CVM1GLUC_GLCAASEepp: cerivastatin-M1-glucuronide beta-glucuronidase  extracellular, periplasmatic | cerivastatin-M1-glucuronide + H2O => cerivastatin-M1 + D-glucuronate | periplasm | - | - | -
CVM23GLUC_GLCAASE: cerivastatin-M23-glucuronide beta-glucuronidase | cerivastatin-M23-glucuronide + H2O => cerivastatin-M23 + D-glucuronate | cytosol | - | 1033732.3.2842_56.peg or 1033732.3.409_56.peg or 1033732.3.834_56.peg | -
CVM23GLUC_GLCAASEepp: cerivastatin-M23-glucuronide beta-glucuronidase  extracellular, periplasmatic | cerivastatin-M23-glucuronide + H2O => cerivastatin-M23 + D-glucuronate | periplasm | - | - | -
DAA_GLC_GLCAASE: Deaminated Amiodarone Glucuronide (M14) beta-glucuronidase | Deaminated Amiodarone Glucuronide (M14) + H2O => Deaminated Amiodarone (M5) + D-glucuronate | cytosol | - | 1033732.3.2842_56.peg or 1033732.3.409_56.peg or 1033732.3.834_56.peg | -
DAA_GLC_GLCAASEepp: Deaminated Amiodarone Glucuronide (M14) beta-glucuronidase  extracellular, periplasmatic | Deaminated Amiodarone Glucuronide (M14) + H2O => Deaminated Amiodarone (M5) + D-glucuronate | periplasm | - | - | -
DCF_GLC_GLCAASE: Diclofenac Acyl Glucuronide beta-glucuronidase | Diclofenac Acyl Glucuronide + H2O => Diclofenac + D-glucuronate + H+ | cytosol | - | 1033732.3.2842_56.peg or 1033732.3.409_56.peg or 1033732.3.834_56.peg | -
DCF_GLC_GLCAASEepp: Diclofenac Acyl Glucuronide beta-glucuronidase  extracellular, periplasmatic | Diclofenac Acyl Glucuronide + H2O => Diclofenac + D-glucuronate + H+ | periplasm | - | - | -
DDEA_GLC_GLCAASE: Di-N-Desethylamiodarone Glucuronide Conjugate (DDEA_Glc) beta-glucuronidase | Di-N-Desethylamiodarone Glucuronide Conjugate (DDEA_Glc) + H2O => Di-N-Desethylamiodarone (DDEA) + D-glucuronate | cytosol | - | 1033732.3.2842_56.peg or 1033732.3.409_56.peg or 1033732.3.834_56.peg | -
DDEA_GLC_GLCAASEepp: Di-N-Desethylamiodarone Glucuronide Conjugate (DDEA_Glc) beta-glucuronidase  extracellular, periplasmatic | Di-N-Desethylamiodarone Glucuronide Conjugate (DDEA_Glc) + H2O => Di-N-Desethylamiodarone (DDEA) + D-glucuronate | periplasm | - | - | -
DES_ASTZL_GLC_GLCAASE: Desmethylastemozole Glucuronide beta-glucuronidase | Desmethylastemozole Glucuronide + H2O => Desmethylastemizole + D-glucuronate | cytosol | - | 1033732.3.2842_56.peg or 1033732.3.409_56.peg or 1033732.3.834_56.peg | -
DES_ASTZL_GLC_GLCAASEepp: Desmethylastemozole Glucuronide beta-glucuronidase  extracellular, periplasmatic | Desmethylastemozole Glucuronide + H2O => Desmethylastemizole + D-glucuronate | periplasm | - | - | -
DFDCYTDD: Cytidine Deaminase (Gemcitabine) | Gemcitabine + H2O + H+ => 2,2-Difluorodeoxyuridine + Ammonium | cytosol | - | 1033732.3.2959.peg | -
DIGOXIN_GLC_GLCAASE: Digoxin 16-Glucuronide beta-glucuronidase | Digoxin 16-Glucuronide + H2O => Digoxin + D-glucuronate + H+ | cytosol | - | 1033732.3.2842_56.peg or 1033732.3.409_56.peg or 1033732.3.834_56.peg | -
DIGOXIN_GLC_GLCAASEepp: Digoxin 16-Glucuronide beta-glucuronidase  extracellular, periplasmatic | Digoxin 16-Glucuronide + H2O => Digoxin + D-glucuronate + H+ | periplasm | - | - | -
DLB_GLC_GLCAASE: Deleobuvir Glucuronide beta-glucuronidase | Deleobuvir Glucuronide + H2O => Deleobuvir + D-glucuronate + 2 H+ | cytosol | - | 1033732.3.2842_56.peg or 1033732.3.409_56.peg or 1033732.3.834_56.peg | -
DLB_GLC_GLCAASEepp: Deleobuvir Glucuronide beta-glucuronidase  extracellular, periplasmatic | Deleobuvir Glucuronide + H2O => Deleobuvir + D-glucuronate + 2 H+ | periplasm | - | - | -
DNPZ_M11_GLCAASE: Donepezil Metabolite M11 beta-glucuronidase | Donepezil Metabolite M11 + H2O => 6-O-Desmethyldonepezil + D-glucuronate | cytosol | - | 1033732.3.2842_56.peg or 1033732.3.409_56.peg or 1033732.3.834_56.peg | -
DNPZ_M11_GLCAASEepp: Donepezil Metabolite M11 beta-glucuronidase  extracellular, periplasmatic | Donepezil Metabolite M11 + H2O => 6-O-Desmethyldonepezil + D-glucuronate | periplasm | - | - | -
DNPZ_M12_GLCAASE: Donepezil Metabolite M12 beta-glucuronidase | Donepezil Metabolite M12 + H2O => 5-O-Desmethyl Donepezil + D-glucuronate | cytosol | - | 1033732.3.2842_56.peg or 1033732.3.409_56.peg or 1033732.3.834_56.peg | -
DNPZ_M12_GLCAASEepp: Donepezil Metabolite M12 beta-glucuronidase  extracellular, periplasmatic | Donepezil Metabolite M12 + H2O => 5-O-Desmethyl Donepezil + D-glucuronate | periplasm | - | - | -
DNPZ_M13_GLCAASE: Donepezil Metabolite M13 beta-glucuronidase | Donepezil Metabolite M13 + H2O => Donepezil Metabolite M9 + D-glucuronate | cytosol | - | 1033732.3.2842_56.peg or 1033732.3.409_56.peg or 1033732.3.834_56.peg | -
DNPZ_M13_GLCAASEepp: Donepezil Metabolite M13 beta-glucuronidase  extracellular, periplasmatic | Donepezil Metabolite M13 + H2O => Donepezil Metabolite M9 + D-glucuronate | periplasm | - | - | -
DNPZ_M14_GLCAASE: Donepezil Metabolite M14 beta-glucuronidase | Donepezil Metabolite M14 + H2O => Donepezil Metabolite M9 + D-glucuronate | cytosol | - | 1033732.3.2842_56.peg or 1033732.3.409_56.peg or 1033732.3.834_56.peg | -
DNPZ_M14_GLCAASEepp: Donepezil Metabolite M14 beta-glucuronidase  extracellular, periplasmatic | Donepezil Metabolite M14 + H2O => Donepezil Metabolite M9 + D-glucuronate | periplasm | - | - | -
DOH_ETR_GLC_GLCAASE: Etravarine Dihydroxylated Glucuronide beta-glucuronidase | Etravarine Dihydroxylated Glucuronide + H2O => Etravarine Dihydroxylated (M4, M5, M6) + D-glucuronate + H+ | cytosol | - | 1033732.3.2842_56.peg or 1033732.3.409_56.peg or 1033732.3.834_56.peg | -
DOH_ETR_GLC_GLCAASEepp: Etravarine Dihydroxylated Glucuronide beta-glucuronidase  extracellular, periplasmatic | Etravarine Dihydroxylated Glucuronide + H2O => Etravarine Dihydroxylated (M4, M5, M6) + D-glucuronate + H+ | periplasm | - | - | -
DOH_VCZ_GLC_GLCAASE: Dihydroxyvoriconazole Glucuronide beta-glucuronidase | Dihydroxyvoriconazole Glucuronide + H2O => Dihydroxyvoriconazole + D-glucuronate + H+ | cytosol | - | 1033732.3.2842_56.peg or 1033732.3.409_56.peg or 1033732.3.834_56.peg | -
DOH_VCZ_GLC_GLCAASEepp: Dihydroxyvoriconazole Glucuronide beta-glucuronidase  extracellular, periplasmatic | Dihydroxyvoriconazole Glucuronide + H2O => Dihydroxyvoriconazole + D-glucuronate + H+ | periplasm | - | - | -
DXO_GLC_GLCAASE: Dextrorphan O-Glucuronide beta-glucuronidase | Dextrorphan O-Glucuronide + H2O => Dextrorphan + D-glucuronate + H+ | cytosol | - | 1033732.3.2842_56.peg or 1033732.3.409_56.peg or 1033732.3.834_56.peg | -
DXO_GLC_GLCAASEepp: Dextrorphan O-Glucuronide beta-glucuronidase  extracellular, periplasmatic | Dextrorphan O-Glucuronide + H2O => Dextrorphan + D-glucuronate + H+ | periplasm | - | - | -
EFV_GLC_GLCAASE: Efavirenz Glucuronide beta-glucuronidase | Efavirenz Glucuronide + H2O => Efavirenz + D-glucuronate + H+ | cytosol | - | 1033732.3.2842_56.peg or 1033732.3.409_56.peg or 1033732.3.834_56.peg | -
EFV_GLC_GLCAASEepp: Efavirenz Glucuronide beta-glucuronidase  extracellular, periplasmatic | Efavirenz Glucuronide + H2O => Efavirenz + D-glucuronate + H+ | periplasm | - | - | -
ELTR_GLC_GLCAASE: Eltrombopag Glucuronide (M2) beta-glucuronidase | Eltrombopag Glucuronide (M2) + H2O => Eltrombopag + D-glucuronate + H+ | cytosol | - | 1033732.3.2842_56.peg or 1033732.3.409_56.peg or 1033732.3.834_56.peg | -
ELTR_GLC_GLCAASEepp: Eltrombopag Glucuronide (M2) beta-glucuronidase  extracellular, periplasmatic | Eltrombopag Glucuronide (M2) + H2O => Eltrombopag + D-glucuronate + H+ | periplasm | - | - | -
ELTR_M4_GLCAASE: Eltrombopag M4 (Glucuronide Conjugate) beta-glucuronidase | Eltrombopag M4 (Glucuronide Conjugate) + H2O => D-glucuronate + H+ + Sb_Y (Intermediate Of M4) | cytosol | - | 1033732.3.2842_56.peg or 1033732.3.409_56.peg or 1033732.3.834_56.peg | -
ELTR_M4_GLCAASEepp: Eltrombopag M4 (Glucuronide Conjugate) beta-glucuronidase  extracellular, periplasmatic | Eltrombopag M4 (Glucuronide Conjugate) + H2O => D-glucuronate + H+ + Sb_Y (Intermediate Of M4) | periplasm | - | - | -
ESTRADIOLGLC_GLCAASE: Estradiol-17-glucuronide beta-glucuronidase | 17beta-estradiol 3-glucosiduronic acid + H2O => Estradiol c + D-glucuronate + H+ | cytosol | - | 1033732.3.2842_56.peg or 1033732.3.409_56.peg or 1033732.3.834_56.peg | -
ESTRADIOLGLC_GLCAASEepp: Estradiol-17-glucuronide beta-glucuronidase  extracellular, periplasmatic | 17beta-estradiol 3-glucosiduronic acid + H2O => Estradiol c + D-glucuronate + H+ | periplasm | - | - | -
ESTRIOLGLC_GLCAASE: Estriol-16-glucuronide beta-glucuronidase | 16-Glucuronide-estriol + H2O => Estriol c + D-glucuronate + H+ | cytosol | - | 1033732.3.2842_56.peg or 1033732.3.409_56.peg or 1033732.3.834_56.peg | -
ESTRIOLGLC_GLCAASEepp: Estriol-16-glucuronide beta-glucuronidase  extracellular, periplasmatic | 16-Glucuronide-estriol + H2O => Estriol c + D-glucuronate + H+ | periplasm | - | - | -
ESTRONEGLC_GLCAASE: Estrone-3-glucuronide beta-glucuronidase | estrone 3-glucosiduronic acid + H2O => Estrone cytosol + D-glucuronate + H+ | cytosol | - | 1033732.3.2842_56.peg or 1033732.3.409_56.peg or 1033732.3.834_56.peg | -
ESTRONEGLC_GLCAASEepp: Estrone-3-glucuronide beta-glucuronidase  extracellular, periplasmatic | estrone 3-glucosiduronic acid + H2O => Estrone cytosol + D-glucuronate + H+ | periplasm | - | - | -
EZTMB_GLC_GLCAASE: Ezetimibe Glucuronide beta-glucuronidase | Ezetimibe Glucuronide + H2O => Ezetimibe + D-glucuronate | cytosol | - | 1033732.3.2842_56.peg or 1033732.3.409_56.peg or 1033732.3.834_56.peg | -
EZTMB_GLC_GLCAASEepp: Ezetimibe Glucuronide beta-glucuronidase  extracellular, periplasmatic | Ezetimibe Glucuronide + H2O => Ezetimibe + D-glucuronate | periplasm | - | - | -
FVSGLUC_GLCAASE: fluvstatin-glucuronide beta-glucuronidase | fluvstatin-glucuronide + H2O => fluvastatin + D-glucuronate | cytosol | - | 1033732.3.2842_56.peg or 1033732.3.409_56.peg or 1033732.3.834_56.peg | -
FVSGLUC_GLCAASEepp: fluvstatin-glucuronide beta-glucuronidase  extracellular, periplasmatic | fluvstatin-glucuronide + H2O => fluvastatin + D-glucuronate | periplasm | - | - | -
FVSTETGLU_GLCAASE: des-isopropyl-dihydro-fluvastatin-tetranor-glucuronide beta-glucuronidase | des-isopropyl-dihydro-fluvastatin-tetranor-glucuronide + H2O => des-isopropyl-dihydro-fluvastatin-tetranor + D-glucuronate | cytosol | - | 1033732.3.2842_56.peg or 1033732.3.409_56.peg or 1033732.3.834_56.peg | -
FVSTETGLU_GLCAASEepp: des-isopropyl-dihydro-fluvastatin-tetranor-glucuronide beta-glucuronidase  extracellular, periplasmatic | des-isopropyl-dihydro-fluvastatin-tetranor-glucuronide + H2O => des-isopropyl-dihydro-fluvastatin-tetranor + D-glucuronate | periplasm | - | - | -
GALASE_LACTLepp: B-Galactosidase (Lactulose), Extracellular, periplasmatic | H2O + Lactulose => D-Fructose + D-Galactose | periplasm | - | - | -
GCHOLBHSepp: Glycocholate hydrolysis by bile salt hydrolase (EC 3.5.1.24), periplasmatic | glycocholate + H2O => Cholate + Glycine + H+ | periplasm | - | - | -
GLTMN_GLC_GLCAASE: Galantamine Glucuronide beta-glucuronidase | Galantamine Glucuronide + H2O => D-glucuronate + Galantamine | cytosol | - | 1033732.3.2842_56.peg or 1033732.3.409_56.peg or 1033732.3.834_56.peg | -
GLTMN_GLC_GLCAASEepp: Galantamine Glucuronide beta-glucuronidase  extracellular, periplasmatic | Galantamine Glucuronide + H2O => D-glucuronate + Galantamine | periplasm | - | - | -
GMFL_GLC_GLCAASE: Gemfibrozil 1-O-Beta-Glucuronide beta-glucuronidase | Gemfibrozil 1-O-Beta-Glucuronide + H2O => D-glucuronate + Gemfibrozil + H+ | cytosol | - | 1033732.3.2842_56.peg or 1033732.3.409_56.peg or 1033732.3.834_56.peg | -
GMFL_GLC_GLCAASEepp: Gemfibrozil 1-O-Beta-Glucuronide beta-glucuronidase  extracellular, periplasmatic | Gemfibrozil 1-O-Beta-Glucuronide + H2O => D-glucuronate + Gemfibrozil + H+ | periplasm | - | - | -
GMFL_MIII_GLC_GLCAASE: M3 Glucuronide beta-glucuronidase | M3 Glucuronide + H2O => D-glucuronate + Gemfibrozil M3 (Benzoic Acid Metabolite) + H+ | cytosol | - | 1033732.3.2842_56.peg or 1033732.3.409_56.peg or 1033732.3.834_56.peg | -
GMFL_MIII_GLC_GLCAASEepp: M3 Glucuronide beta-glucuronidase  extracellular, periplasmatic | M3 Glucuronide + H2O => D-glucuronate + Gemfibrozil M3 (Benzoic Acid Metabolite) + H+ | periplasm | - | - | -
GMFL_MII_GLC_GLCAASE: M2 Glucuronide beta-glucuronidase | M2 Glucuronide + H2O => D-glucuronate + Gemfibrozil M2 (Benzyl Alcohol Metabolite) + H+ | cytosol | - | 1033732.3.2842_56.peg or 1033732.3.409_56.peg or 1033732.3.834_56.peg | -
GMFL_MII_GLC_GLCAASEepp: M2 Glucuronide beta-glucuronidase  extracellular, periplasmatic | M2 Glucuronide + H2O => D-glucuronate + Gemfibrozil M2 (Benzyl Alcohol Metabolite) + H+ | periplasm | - | - | -
GMFL_MI_GLC_GLCAASE: M1 Glucuronide beta-glucuronidase | M1 Glucuronide + H2O => D-glucuronate + Gemfibrozil M1 (4-Ring Hydroxylated Metabolite) + H+ | cytosol | - | 1033732.3.2842_56.peg or 1033732.3.409_56.peg or 1033732.3.834_56.peg | -
GMFL_MI_GLC_GLCAASEepp: M1 Glucuronide beta-glucuronidase  extracellular, periplasmatic | M1 Glucuronide + H2O => D-glucuronate + Gemfibrozil M1 (4-Ring Hydroxylated Metabolite) + H+ | periplasm | - | - | -
GTACMP_GLCAASE: glucuronide-thiomethyl-acetaminophen conjugate beta-glucuronidase | glucuronide-thiomethyl-acetaminophen conjugate + H2O => D-glucuronate + thiomethyl-conjugate-acetaminophen | cytosol | - | 1033732.3.2842_56.peg or 1033732.3.409_56.peg or 1033732.3.834_56.peg | -
GTACMP_GLCAASEepp: glucuronide-thiomethyl-acetaminophen conjugate beta-glucuronidase  extracellular, periplasmatic | glucuronide-thiomethyl-acetaminophen conjugate + H2O => D-glucuronate + thiomethyl-conjugate-acetaminophen | periplasm | - | - | -
HKtpp: H+/K+ Gastric/Non-Gastric P-ATPase And ABC ATPase, periplasmatic | ATP [cytosol] + H2O [cytosol] + potassium [periplasm] => ADP [cytosol] + H+ [periplasm] + potassium [cytosol] + phosphate [cytosol] | several | 3.6.3.10, 3.6.3.12 | - | -
HST_37_DIGLC_GLCAASE: Hesperetin 3 7-Diglucuronide beta-glucuronidase | H2O + Hesperetin 3,7-Diglucuronide => D-glucuronate + Hesperetin 7-O-Glucuronide (Aglycone Of Hesperidin) | cytosol | - | 1033732.3.2842_56.peg or 1033732.3.409_56.peg or 1033732.3.834_56.peg | -
HST_7_GLC_GLCAASE: Hesperetin 7-O-Glucuronide (Aglycone Of Hesperidin) beta-glucuronidase | H2O + Hesperetin 7-O-Glucuronide (Aglycone Of Hesperidin) => D-glucuronate + Hesperetin | cytosol | - | 1033732.3.2842_56.peg or 1033732.3.409_56.peg or 1033732.3.834_56.peg | -
HST_37_DIGLC_GLCAASE2: Hesperetin 3 7-Diglucuronide beta-glucuronidase | H2O + Hesperetin 3,7-Diglucuronide => D-glucuronate + Hesperetin 3-O-Glucuronide (Aglycone Of Hesperidin) | cytosol | - | 1033732.3.2842_56.peg or 1033732.3.409_56.peg or 1033732.3.834_56.peg | -
HST_3_GLC_GLCAASE: Hesperetin 3-O-Glucuronide (Aglycone Of Hesperidin) beta-glucuronidase | H2O + Hesperetin 3-O-Glucuronide (Aglycone Of Hesperidin) => D-glucuronate + Hesperetin | cytosol | - | 1033732.3.2842_56.peg or 1033732.3.409_56.peg or 1033732.3.834_56.peg | -
HST_37_DIGLC_GLCAASEe2pp: Hesperetin 3 7-Diglucuronide beta-glucuronidase  extracellular, periplasmatic | H2O + Hesperetin 3,7-Diglucuronide => D-glucuronate + Hesperetin 3-O-Glucuronide (Aglycone Of Hesperidin) | periplasm | - | - | -
HST_3_GLC_GLCAASEepp: Hesperetin 3-O-Glucuronide (Aglycone Of Hesperidin) beta-glucuronidase  extracellular, periplasmatic | H2O + Hesperetin 3-O-Glucuronide (Aglycone Of Hesperidin) => D-glucuronate + Hesperetin | periplasm | - | - | -
HST_37_DIGLC_GLCAASEepp: Hesperetin 3 7-Diglucuronide beta-glucuronidase  extracellular, periplasmatic | H2O + Hesperetin 3,7-Diglucuronide => D-glucuronate + Hesperetin 7-O-Glucuronide (Aglycone Of Hesperidin) | periplasm | - | - | -
HST_7_GLC_GLCAASEepp: Hesperetin 7-O-Glucuronide (Aglycone Of Hesperidin) beta-glucuronidase  extracellular, periplasmatic | H2O + Hesperetin 7-O-Glucuronide (Aglycone Of Hesperidin) => D-glucuronate + Hesperetin | periplasm | - | - | -
HST_3GLC_7S_GLCAASE: Hesperetin 3-O-Glucuronide 7-Sulfate beta-glucuronidase | H2O + Hesperetin 3-O-Glucuronide 7-Sulfate => D-glucuronate + H+ + Hesperetin 7-O-Sulfate | cytosol | - | 1033732.3.2842_56.peg or 1033732.3.409_56.peg or 1033732.3.834_56.peg | -
HST_3GLC_7S_GLCAASEepp: Hesperetin 3-O-Glucuronide 7-Sulfate beta-glucuronidase  extracellular, periplasmatic | H2O + Hesperetin 3-O-Glucuronide 7-Sulfate => D-glucuronate + H+ + Hesperetin 7-O-Sulfate | periplasm | - | - | -
HST_7GLC_3S_GLCAASE: Hesperetin 7-O-Glucuronide 3-Sulfate beta-glucuronidase | H2O + Hesperetin 7-O-Glucuronide 3-Sulfate => D-glucuronate + H+ + Hesperetin 3-O-Sulfate | cytosol | - | 1033732.3.2842_56.peg or 1033732.3.409_56.peg or 1033732.3.834_56.peg | -
HST_7GLC_3S_GLCAASEepp: Hesperetin 7-O-Glucuronide 3-Sulfate beta-glucuronidase  extracellular, periplasmatic | H2O + Hesperetin 7-O-Glucuronide 3-Sulfate => D-glucuronate + H+ + Hesperetin 3-O-Sulfate | periplasm | - | - | -
IBUPGLUC_GLCAASE: ibuprofen acyl glucuronide beta-glucuronidase | H2O + ibuprofen acyl glucuronide => D-glucuronate + H+ + ibuprofen-S | cytosol | - | 1033732.3.2842_56.peg or 1033732.3.409_56.peg or 1033732.3.834_56.peg | -
IBUPGLUC_GLCAASEepp: ibuprofen acyl glucuronide beta-glucuronidase  extracellular, periplasmatic | H2O + ibuprofen acyl glucuronide => D-glucuronate + H+ + ibuprofen-S | periplasm | - | - | -
IMN_GLC_GLCAASE: Indomethacin Glucuronide beta-glucuronidase | H2O + Indomethacin Glucuronide => D-glucuronate + H+ + Indomethacin | cytosol | - | 1033732.3.2842_56.peg or 1033732.3.409_56.peg or 1033732.3.834_56.peg | -
IMN_GLC_GLCAASEepp: Indomethacin Glucuronide beta-glucuronidase  extracellular, periplasmatic | H2O + Indomethacin Glucuronide => D-glucuronate + H+ + Indomethacin | periplasm | - | - | -
INV_M1_GLCAASE: Indanyl Glucuronide M1 beta-glucuronidase | H2O + Indanyl Glucuronide M1 => D-glucuronate + H+ + Indinavir | cytosol | - | 1033732.3.2842_56.peg or 1033732.3.409_56.peg or 1033732.3.834_56.peg | -
INV_M1_GLCAASEepp: Indanyl Glucuronide M1 beta-glucuronidase  extracellular, periplasmatic | H2O + Indanyl Glucuronide M1 => D-glucuronate + H+ + Indinavir | periplasm | - | - | -
ISOSORBIDE_5MN_GLC_GLCAASE: Isosorbide 5-Mononitrate 2-Beta-D-Glucuronide beta-glucuronidase | H2O + Isosorbide 5-Mononitrate 2-Beta-D-Glucuronide => D-glucuronate + Isosorbide 5-Mononitrate | cytosol | - | 1033732.3.2842_56.peg or 1033732.3.409_56.peg or 1033732.3.834_56.peg | -
ISOSORBIDE_5MN_GLC_GLCAASEepp: Isosorbide 5-Mononitrate 2-Beta-D-Glucuronide beta-glucuronidase  extracellular, periplasmatic | H2O + Isosorbide 5-Mononitrate 2-Beta-D-Glucuronide => D-glucuronate + Isosorbide 5-Mononitrate | periplasm | - | - | -
KPROFEN_GLC_GLCAASE: Ketoprofen Glucuronide beta-glucuronidase | H2O + Ketoprofen Glucuronide => D-glucuronate + H+ + Ketoprofen (2-(3-Benzoylphenyl)Propionic Acid) | cytosol | - | 1033732.3.2842_56.peg or 1033732.3.409_56.peg or 1033732.3.834_56.peg | -
KPROFEN_GLC_GLCAASEepp: Ketoprofen Glucuronide beta-glucuronidase  extracellular, periplasmatic | H2O + Ketoprofen Glucuronide => D-glucuronate + H+ + Ketoprofen (2-(3-Benzoylphenyl)Propionic Acid) | periplasm | - | - | -
LSTN1GLUC_GLCAASE: Losartan-N1-glucuronide beta-glucuronidase | H2O + Losartan-N1-glucuronide => D-glucuronate + H+ + Losartan | cytosol | - | 1033732.3.2842_56.peg or 1033732.3.409_56.peg or 1033732.3.834_56.peg | -
LSTN1GLUC_GLCAASEepp: Losartan-N1-glucuronide beta-glucuronidase  extracellular, periplasmatic | H2O + Losartan-N1-glucuronide => D-glucuronate + H+ + Losartan | periplasm | - | - | -
LSTNM4_GLCAASE: Losartan-M4 (glucuronide derivative) beta-glucuronidase | H2O + Losartan-M4 (glucuronide derivative) => D-glucuronate + H+ + Losartan-E3174/ losartan-M6 | cytosol | - | 1033732.3.2842_56.peg or 1033732.3.409_56.peg or 1033732.3.834_56.peg | -
LSTNM4_GLCAASEepp: Losartan-M4 (glucuronide derivative) beta-glucuronidase  extracellular, periplasmatic | H2O + Losartan-M4 (glucuronide derivative) => D-glucuronate + H+ + Losartan-E3174/ losartan-M6 | periplasm | - | - | -
LSTNM7_GLCAASE: Losartan-N2-glucuronide / Losartan-M7 beta-glucuronidase | H2O + Losartan-N2-glucuronide / Losartan-M7 => D-glucuronate + H+ + Losartan | cytosol | - | 1033732.3.2842_56.peg or 1033732.3.409_56.peg or 1033732.3.834_56.peg | -
LSTNM7_GLCAASEepp: Losartan-N2-glucuronide / Losartan-M7 beta-glucuronidase  extracellular, periplasmatic | H2O + Losartan-N2-glucuronide / Losartan-M7 => D-glucuronate + H+ + Losartan | periplasm | - | - | -
MDZGLC_GLCAASE: Midazolam-glucuronide beta-glucuronidase | H2O + Midazolam-Glucuronide => D-glucuronate + H+ + Midazolam | cytosol | - | 1033732.3.2842_56.peg or 1033732.3.409_56.peg or 1033732.3.834_56.peg | -
MDZGLC_GLCAASEepp: Midazolam-glucuronide beta-glucuronidase  extracellular, periplasmatic | H2O + Midazolam-Glucuronide => D-glucuronate + Midazolam | periplasm | - | - | -
MDZ_GLC_GLCAASE: Midazolam Glucuronide beta-glucuronidase | H2O + Midazolam Glucuronide => D-glucuronate + Midazolam | cytosol | - | 1033732.3.2842_56.peg or 1033732.3.409_56.peg or 1033732.3.834_56.peg | -
MDZ_GLC_GLCAASEepp: Midazolam Glucuronide beta-glucuronidase  extracellular, periplasmatic | H2O + Midazolam Glucuronide => D-glucuronate + Midazolam | periplasm | - | - | -
MISO_GLC_GLCAASE: Misonidazole Glucuronide beta-glucuronidase | H2O + Misonidazole Glucuronide => D-glucuronate + Misonidazole | cytosol | - | 1033732.3.2842_56.peg or 1033732.3.409_56.peg or 1033732.3.834_56.peg | -
MISO_GLC_GLCAASEepp: Misonidazole Glucuronide beta-glucuronidase  extracellular, periplasmatic | H2O + Misonidazole Glucuronide => D-glucuronate + Misonidazole | periplasm | - | - | -
MRPHN_3GLC_GLCAASE: Morphine 3-Glucuronide beta-glucuronidase | H2O + Morphine 3-Glucuronide => D-glucuronate + H+ + Morphine | cytosol | - | 1033732.3.2842_56.peg or 1033732.3.409_56.peg or 1033732.3.834_56.peg | -
MRPHN_3GLC_GLCAASEepp: Morphine 3-Glucuronide beta-glucuronidase  extracellular, periplasmatic | H2O + Morphine 3-Glucuronide => D-glucuronate + H+ + Morphine | periplasm | - | - | -
MRPHN_6GLC_GLCAASE: Morphine 6-Glucuronide beta-glucuronidase | H2O + Morphine 6-Glucuronide => D-glucuronate + H+ + Morphine | cytosol | - | 1033732.3.2842_56.peg or 1033732.3.409_56.peg or 1033732.3.834_56.peg | -
MRPHN_6GLC_GLCAASEepp: Morphine 6-Glucuronide beta-glucuronidase  extracellular, periplasmatic | H2O + Morphine 6-Glucuronide => D-glucuronate + H+ + Morphine | periplasm | - | - | -
MTZ_GLC_GLCAASE: Metronidazole Beta-D-Glucuronide beta-glucuronidase | H2O + Metronidazole Beta-D-Glucuronide => D-glucuronate + Metronidazole | cytosol | - | 1033732.3.2842_56.peg or 1033732.3.409_56.peg or 1033732.3.834_56.peg | -
MTZ_GLC_GLCAASEepp: Metronidazole Beta-D-Glucuronide beta-glucuronidase  extracellular, periplasmatic | H2O + Metronidazole Beta-D-Glucuronide => D-glucuronate + Metronidazole | periplasm | - | - | -
NSLDP_M5_GLC_GLCAASE: Nisoldipine (M5) Glucuronide beta-glucuronidase | H2O + Nisoldipine (M5) Glucuronide => D-glucuronate + H+ + Nisoldipine (M5) | cytosol | - | 1033732.3.2842_56.peg or 1033732.3.409_56.peg or 1033732.3.834_56.peg | -
NSLDP_M5_GLC_GLCAASEepp: Nisoldipine (M5) Glucuronide beta-glucuronidase  extracellular, periplasmatic | H2O + Nisoldipine (M5) Glucuronide => D-glucuronate + H+ + Nisoldipine (M5) | periplasm | - | - | -
NVERP_GLC_GLCAASE: Norverapamil Glucuronide beta-glucuronidase | H2O + H+ + Norverapamil Glucuronide => D-glucuronate + Norverapamil | cytosol | - | 1033732.3.2842_56.peg or 1033732.3.409_56.peg or 1033732.3.834_56.peg | -
NVERPtepp: beta-glucuronidase reaction product export Norverapamil, periplasmatic | Norverapamil [cytosol] => Norverapamil [periplasm] | several | - | - | -
NVERP_GLC_GLCAASEepp: Norverapamil Glucuronide beta-glucuronidase  extracellular, periplasmatic | H2O + H+ + Norverapamil Glucuronide => D-glucuronate + Norverapamil | periplasm | - | - | -
N_OH_PHTN_GLC_GLCAASE: N-Hydroxylated Phenacetin Glucuronide beta-glucuronidase | N-Hydroxylated Phenacetin Glucuronide + H2O => N-Hydroxylated Phenacetin + D-glucuronate | cytosol | - | 1033732.3.2842_56.peg or 1033732.3.409_56.peg or 1033732.3.834_56.peg | -
N_OH_PHTN_GLC_GLCAASEepp: N-Hydroxylated Phenacetin Glucuronide beta-glucuronidase  extracellular, periplasmatic | N-Hydroxylated Phenacetin Glucuronide + H2O => N-Hydroxylated Phenacetin + D-glucuronate | periplasm | - | - | -
ODSM_EGLTMN_GLC_GLCAASE: O-Desmethylepigalantamine Glucuronide beta-glucuronidase | H2O + O-Desmethylepigalantamine Glucuronide => D-glucuronate + O-Desmethylepigalantamine | cytosol | - | 1033732.3.2842_56.peg or 1033732.3.409_56.peg or 1033732.3.834_56.peg | -
ODSM_EGLTMN_GLC_GLCAASEepp: O-Desmethylepigalantamine Glucuronide beta-glucuronidase  extracellular, periplasmatic | H2O + O-Desmethylepigalantamine Glucuronide => D-glucuronate + O-Desmethylepigalantamine | periplasm | - | - | -
ODSM_GLTMN_GLC_GLCAASE: O-Desmethylgalantamine Glucuronide beta-glucuronidase | H2O + O-Desmethylgalantamine Glucuronide => D-glucuronate + O-Desmethylgalantamine | cytosol | - | 1033732.3.2842_56.peg or 1033732.3.409_56.peg or 1033732.3.834_56.peg | -
ODSM_GLTMN_GLC_GLCAASEepp: O-Desmethylgalantamine Glucuronide beta-glucuronidase  extracellular, periplasmatic | H2O + O-Desmethylgalantamine Glucuronide => D-glucuronate + O-Desmethylgalantamine | periplasm | - | - | -
OH_ETR_GLC_GLCAASE: Etravarine Monohydroxylated Glucuronide (M7) beta-glucuronidase | H2O + Etravarine Monohydroxylated Glucuronide (M7) => D-glucuronate + H+ + Etravarine Monohydroxylated (M1, M2, M3) | cytosol | - | 1033732.3.2842_56.peg or 1033732.3.409_56.peg or 1033732.3.834_56.peg | -